# Lipid metabolism > phytosterol biosynthesis

Organism: Vanilla planifolia
Source: MapMan bin assignment (PLAZA 5.0)

Lipid metabolism > phytosterol biosynthesis > plant sterol pathway (12):
- HPP92_023572
- HPP92_014431
- HPP92_024037
- HPP92_004055
- HPP92_006202
- HPP92_007039
- HPP92_021077
- HPP92_021872
- HPP92_017124
- HPP92_004048
- HPP92_023029
- HPP92_007022

Lipid metabolism > phytosterol biosynthesis > phytosterol C4-demethylation complex (10):
HPP92_000740 HPP92_001319 HPP92_001676 HPP92_001904 HPP92_011698 HPP92_019513 HPP92_022572 HPP92_023509 HPP92_026751 HPP92_027962

Lipid metabolism > phytosterol biosynthesis > phytosterol glycosylation (4):
HPP92_025963 HPP92_007062 HPP92_001990 HPP92_013764

Lipid metabolism > phytosterol biosynthesis > phytosterol esterification (2):
- HPP92_012807
- HPP92_020976

Lipid metabolism > phytosterol biosynthesis > phytosterol homeostasis (1):
HPP92_017742

Identifier: 5.5
Parent bin: Lipid metabolism
Child terms with annotated genes: Lipid metabolism > phytosterol biosynthesis > plant sterol pathway (12); Lipid metabolism > phytosterol biosynthesis > phytosterol C4-demethylation complex (10); Lipid metabolism > phytosterol biosynthesis > phytosterol glycosylation (4); Lipid metabolism > phytosterol biosynthesis > phytosterol esterification (2); Lipid metabolism > phytosterol biosynthesis > phytosterol homeostasis (1)
